Organism: Roseiarcus fermentans. Proteins placed by automatic annotation (unreviewed entries).

Sub-pathway: XMP from xanthine
Step 1 of 1: xanthine phosphoribosyltransferase (EC 2.4.2.22); hypoxanthine phosphoribosyltransferase (EC 2.4.2.8). Genes: gpt (DFR50_11686, A0A366F9V2)
  XMP + diphosphate = xanthine + 5-phospho-alpha-D-ribose 1-diphosphate [RHEA:10800]
  IMP + diphosphate = hypoxanthine + 5-phospho-alpha-D-ribose 1-diphosphate [RHEA:17973]
  GMP + diphosphate = guanine + 5-phospho-alpha-D-ribose 1-diphosphate [RHEA:25424]

Pathway: XMP biosynthesis via salvage pathway (purine metabolism) in Roseiarcus fermentans.
